Regulon: LOC103854379 targets
Species: Brassica rapa
Database: PlantRegMap

Genes with the motif in their promoter (1398):
LOC103827540, LOC103827720, LOC103827731, LOC103827759, LOC103827871, LOC103827898, LOC103827918, LOC103827940, LOC103827978, LOC103827988, LOC103828021, LOC103828034, LOC103828035, LOC103828075, LOC103828132, LOC103828138, LOC103828269, LOC103828299, LOC103828317, LOC103828338, LOC103828365, LOC103828427, LOC103828446, LOC103828460, LOC103828499,
LOC103828540, LOC103828550, LOC103828551, LOC103828812, LOC103828824, LOC103828833, LOC103828839, LOC103828901, LOC103828911, LOC103828913, LOC103828959, LOC103828972, LOC103828984, LOC103829078, LOC103829085, LOC103829087, LOC103829129, LOC103829171, LOC103829241, LOC103829268, LOC103829289, LOC103829313, LOC103829327, LOC103829334, LOC103829347,
LOC103829370, LOC103829387, LOC103829393, LOC103829448, LOC103829460, LOC103829486, LOC103829519, LOC103829536, LOC103829613, LOC103829623, LOC103829700, LOC103829705, LOC103829848, LOC103829851, LOC103829903, LOC103829920, LOC103829971, LOC103829985, LOC103830122, LOC103830128, LOC103830154, LOC103830158, LOC103830261, LOC103830267, LOC103830315,
LOC103830345, LOC103830352, LOC103830364, LOC103830395, LOC103830398, LOC103830445, LOC103830502, LOC103830529, LOC103830532, LOC103830554, LOC103830605, LOC103830608, LOC103830660, LOC103830677, LOC103830683, LOC103830702, LOC103830785, LOC103830794, LOC103830822, LOC103830829, LOC103830838, LOC103830910, LOC103830918, LOC103830922, LOC103830937,
LOC103831002, LOC103831149, LOC103831163, LOC103831210, LOC103831287, LOC103831345, LOC103831348, LOC103831402, LOC103831414, LOC103831420, LOC103831428, LOC103831443, LOC103831467, LOC103831482, LOC103831550, LOC103831569, LOC103831575, LOC103831579, LOC103831581, LOC103831639, LOC103831660, LOC103831709, LOC103831710, LOC103831766, LOC103831819,
LOC103831878, LOC103831914, LOC103831922, LOC103832082, LOC103832119, LOC103832131, LOC103832189, LOC103832261, LOC103832269, LOC103832301, LOC103832315, LOC103832338, LOC103832352, LOC103832370, LOC103832386, LOC103832415, LOC103832485, LOC103832504, LOC103832518, LOC103832625, LOC103832649, LOC103832687, LOC103832719, LOC103832720, LOC103832857,
LOC103832876, LOC103832982, LOC103833121, LOC103833135, LOC103833144, LOC103833163, LOC103833173, LOC103833213, LOC103833303, LOC103833377, LOC103833461, LOC103833473, LOC103833515, LOC103833547, LOC103833569, LOC103833579, LOC103833627, LOC103833658, LOC103833696, LOC103833718, LOC103833750, LOC103833804, LOC103833850, LOC103833952, LOC103833959,
LOC103833999, LOC103834034, LOC103834049, LOC103834093, LOC103834097, LOC103834120, LOC103834300, LOC103834305, LOC103834330, LOC103834346, LOC103834356, LOC103834357, LOC103834378, LOC103834384, LOC103834387, LOC103834403, LOC103834424, LOC103834463, LOC103834474, LOC103834490, LOC103834504, LOC103834509, LOC103834617, LOC103834638, LOC103834729,
LOC103834745, LOC103834845, LOC103834856, LOC103834886, LOC103835013, LOC103835017, LOC103835085, LOC103835093, LOC103835099, LOC103835121, LOC103835194, LOC103835195, LOC103835234, LOC103835241, LOC103835243, LOC103835244, LOC103835250, LOC103835263, LOC103835268, LOC103835282, LOC103835304, LOC103835334, LOC103835402, LOC103835406, LOC103835501,
LOC103835653, LOC103835661, LOC103835767, LOC103835873, LOC103835897, LOC103835941, LOC103835955, LOC103835992, LOC103836029, LOC103836034, LOC103836040, LOC103836079, LOC103836085, LOC103836095, LOC103836111, LOC103836138, LOC103836163, LOC103836187, LOC103836209, LOC103836252, LOC103836310, LOC103836314, LOC103836387, LOC103836400, LOC103836412,
LOC103836442, LOC103836470, LOC103836471, LOC103836474, LOC103836479, LOC103836617, LOC103836618, LOC103836667, LOC103836670, LOC103836673, LOC103836773, LOC103836796, LOC103836797, LOC103836830, LOC103836851, LOC103836947, LOC103836949, LOC103836994, LOC103837008, LOC103837013, LOC103837104, LOC103837142, LOC103837186, LOC103837194, LOC103837324,
LOC103837359, LOC103837364, LOC103837403, LOC103837466, LOC103837485, LOC103837539, LOC103837579, LOC103837580, LOC103837606, LOC103837671, LOC103837672, LOC103837674, LOC103837699, LOC103837722, LOC103837753, LOC103837762, LOC103837795, LOC103837897, LOC103837902, LOC103837984, LOC103838019, LOC103838057, LOC103838076, LOC103838086, LOC103838095,
LOC103838170, LOC103838213, LOC103838227, LOC103838297, LOC103838299, LOC103838328, LOC103838355, LOC103838389, LOC103838390, LOC103838459, LOC103838500, LOC103838501, LOC103838606, LOC103838611, LOC103838637, LOC103838728, LOC103838750, LOC103838815, LOC103838910, LOC103838949, LOC103838959, LOC103838976, LOC103838998, LOC103839071, LOC103839078,
LOC103839104, LOC103839132, LOC103839159, LOC103839219, LOC103839333, LOC103839380, LOC103839406, LOC103839428, LOC103839440, LOC103839480, LOC103839503, LOC103839504, LOC103839571, LOC103839643, LOC103839683, LOC103839711, LOC103839808, LOC103839830, LOC103839834, LOC103839947, LOC103839948, LOC103839974, LOC103839976, LOC103839993, LOC103840005,
LOC103840048, LOC103840094, LOC103840116, LOC103840158, LOC103840255, LOC103840266, LOC103840275, LOC103840306, LOC103840450, LOC103840458, LOC103840508, LOC103840514, LOC103840551, LOC103840598, LOC103840735, LOC103840804, LOC103840853, LOC103840900, LOC103840902, LOC103840938, LOC103840993, LOC103841005, LOC103841021, LOC103841108, LOC103841238,
LOC103841312, LOC103841479, LOC103841520, LOC103841528, LOC103841529, LOC103841544, LOC103841576, LOC103841594, LOC103841597, LOC103841644, LOC103841659, LOC103841691, LOC103841695, LOC103841716, LOC103841721, LOC103841725, LOC103841794, LOC103841818, LOC103841830, LOC103841837, LOC103841854, LOC103841871, LOC103841893, LOC103841905, LOC103841906,
LOC103841913, LOC103841925, LOC103841927, LOC103841934, LOC103842045, LOC103842051, LOC103842108, LOC103842109, LOC103842294, LOC103842351, LOC103842359, LOC103842395, LOC103842414, LOC103842419, LOC103842435, LOC103842447, LOC103842494, LOC103842511, LOC103842547, LOC103842561, LOC103842570, LOC103842604, LOC103842607, LOC103842691, LOC103842724,
LOC103842770, LOC103842800, LOC103842888, LOC103842892, LOC103842916, LOC103842926, LOC103842971, LOC103843042, LOC103843140, LOC103843167, LOC103843172, LOC103843190, LOC103843224, LOC103843226, LOC103843275, LOC103843306, LOC103843343, LOC103843371, LOC103843495, LOC103843500, LOC103843559, LOC103843605, LOC103843619, LOC103843643, LOC103843674,
LOC103843675, LOC103843727, LOC103843885, LOC103843948, LOC103843988, LOC103844075, LOC103844082, LOC103844156, LOC103844270, LOC103844412, LOC103844513, LOC103844515, LOC103844533, LOC103844542, LOC103844545, LOC103844573, LOC103844578, LOC103844580, LOC103844713, LOC103844724, LOC103844776, LOC103844850, LOC103844866, LOC103844932, LOC103844941,
LOC103844946, LOC103844966, LOC103845020, LOC103845051, LOC103845077, LOC103845087, LOC103845109, LOC103845126, LOC103845127, LOC103845148, LOC103845178, LOC103845214, LOC103845224, LOC103845237, LOC103845242, LOC103845327, LOC103845432, LOC103845441, LOC103845445, LOC103845468, LOC103845488, LOC103845529, LOC103845561, LOC103845571, LOC103845720,
LOC103845758, LOC103845795, LOC103845875, LOC103845923, LOC103845959, LOC103846014, LOC103846025, LOC103846076, LOC103846078, LOC103846105, LOC103846109, LOC103846134, LOC103846147, LOC103846167, LOC103846277, LOC103846298, LOC103846379, LOC103846433, LOC103846442, LOC103846462, LOC103846511, LOC103846545, LOC103846614, LOC103846633, LOC103846670,
LOC103846713, LOC103846714, LOC103846739, LOC103846740, LOC103846776, LOC103846858, LOC103846859, LOC103846900, LOC103846911, LOC103846944, LOC103846964, LOC103846965, LOC103846969, LOC103847031, LOC103847043, LOC103847069, LOC103847121, LOC103847126, LOC103847166, LOC103847186, LOC103847208, LOC103847216, LOC103847263, LOC103847276, LOC103847336,
LOC103847366, LOC103847376, LOC103847379, LOC103847380, LOC103847396, LOC103847461, LOC103847480, LOC103847499, LOC103847507, LOC103847537, LOC103847544, LOC103847562, LOC103847585, LOC103847655, LOC103847700, LOC103847743, LOC103847866, LOC103848020, LOC103848033, LOC103848158, LOC103848180, LOC103848187, LOC103848194, LOC103848195, LOC103848233,
LOC103848244, LOC103848261, LOC103848452, LOC103848460, LOC103848506, LOC103848566, LOC103848577, LOC103848728, LOC103848737, LOC103848786, LOC103848885, LOC103848907, LOC103848928, LOC103848972, LOC103849107, LOC103849137, LOC103849211, LOC103849222, LOC103849243, LOC103849269, LOC103849272, LOC103849384, LOC103849402, LOC103849463, LOC103849524,
LOC103849690, LOC103849697, LOC103849701, LOC103849734, LOC103849857, LOC103849860, LOC103849942, LOC103849949, LOC103850015, LOC103850018, LOC103850042, LOC103850051, LOC103850070, LOC103850148, LOC103850209, LOC103850230, LOC103850237, LOC103850246, LOC103850266, LOC103850273, LOC103850294, LOC103850344, LOC103850348, LOC103850369, LOC103850385,
LOC103850396, LOC103850402, LOC103850458, LOC103850468, LOC103850477, LOC103850497, LOC103850498, LOC103850504, LOC103850506, LOC103850528, LOC103850532, LOC103850546, LOC103850562, LOC103850604, LOC103850611, LOC103850650, LOC103850676, LOC103850680, LOC103850712, LOC103850721, LOC103850733, LOC103850812, LOC103850855, LOC103850916, LOC103850918,
LOC103850962, LOC103850974, LOC103850991, LOC103851042, LOC103851045, LOC103851051, LOC103851126, LOC103851128, LOC103851146, LOC103851162, LOC103851190, LOC103851193, LOC103851227, LOC103851234, LOC103851236, LOC103851270, LOC103851332, LOC103851338, LOC103851460, LOC103851489, LOC103851530, LOC103851571, LOC103851690, LOC103851729, LOC103851730,
LOC103851758, LOC103851793, LOC103851821, LOC103851898, LOC103851914, LOC103851923, LOC103851931, LOC103851978, LOC103851979, LOC103851992, LOC103852002, LOC103852037, LOC103852039, LOC103852172, LOC103852174, LOC103852196, LOC103852222, LOC103852270, LOC103852279, LOC103852280, LOC103852336, LOC103852364, LOC103852490, LOC103852500, LOC103852564,
LOC103852615, LOC103852653, LOC103852686, LOC103852701, LOC103852721, LOC103852748, LOC103852816, LOC103852825, LOC103852912, LOC103852977, LOC103852989, LOC103853001, LOC103853090, LOC103853149, LOC103853259, LOC103853325, LOC103853336, LOC103853384, LOC103853394, LOC103853470, LOC103853478, LOC103853491, LOC103853509, LOC103853519, LOC103853521,
LOC103853586, LOC103853714, LOC103853732, LOC103853792, LOC103853794, LOC103853800, LOC103853802, LOC103853807, LOC103853830, LOC103853839, LOC103853859, LOC103853884, LOC103853950, LOC103853959, LOC103853964, LOC103854005, LOC103854006, LOC103854008, LOC103854079, LOC103854092, LOC103854093, LOC103854101, LOC103854191, LOC103854234, LOC103854252,
LOC103854288, LOC103854295, LOC103854328, LOC103854333, LOC103854368, LOC103854369, LOC103854425, LOC103854476, LOC103854578, LOC103854643, LOC103854656, LOC103854666, LOC103854699, LOC103854708, LOC103854729, LOC103854747, LOC103854752, LOC103854806, LOC103854834, LOC103854836, LOC103854889, LOC103854974, LOC103855029, LOC103855100, LOC103855117,
LOC103855127, LOC103855169, LOC103855193, LOC103855313, LOC103855361, LOC103855418, LOC103855419, LOC103855435, LOC103855454, LOC103855462, LOC103855485, LOC103855518, LOC103855532, LOC103855638, LOC103855695, LOC103855704, LOC103855711, LOC103855747, LOC103855789, LOC103855817, LOC103855818, LOC103855828, LOC103855858, LOC103855894, LOC103855914,
LOC103855971, LOC103855988, LOC103856043, LOC103856046, LOC103856075, LOC103856082, LOC103856099, LOC103856110, LOC103856137, LOC103856170, LOC103856260, LOC103856264, LOC103856410, LOC103856468, LOC103856533, LOC103856546, LOC103856572, LOC103856613, LOC103856696, LOC103856705, LOC103856826, LOC103856842, LOC103856870, LOC103856885, LOC103856887,
LOC103856921, LOC103856929, LOC103856948, LOC103856949, LOC103856987, LOC103857003, LOC103857017, LOC103857040, LOC103857100, LOC103857130, LOC103857195, LOC103857196, LOC103857213, LOC103857214, LOC103857221, LOC103857238, LOC103857255, LOC103857301, LOC103857356, LOC103857455, LOC103857478, LOC103857479, LOC103857569, LOC103857609, LOC103857614,
LOC103857662, LOC103857673, LOC103857705, LOC103857714, LOC103857715, LOC103857809, LOC103857821, LOC103857885, LOC103857921, LOC103857930, LOC103857947, LOC103857948, LOC103857954, LOC103857958, LOC103857971, LOC103858026, LOC103858027, LOC103858121, LOC103858161, LOC103858168, LOC103858233, LOC103858287, LOC103858290, LOC103858291, LOC103858418,
LOC103858500, LOC103858649, LOC103858651, LOC103858691, LOC103858747, LOC103858762, LOC103858827, LOC103858846, LOC103858855, LOC103858891, LOC103858898, LOC103858926, LOC103858958, LOC103858994, LOC103858999, LOC103859009, LOC103859028, LOC103859044, LOC103859047, LOC103859085, LOC103859121, LOC103859150, LOC103859160, LOC103859236, LOC103859284,
LOC103859290, LOC103859298, LOC103859343, LOC103859350, LOC103859357, LOC103859370, LOC103859390, LOC103859452, LOC103859501, LOC103859533, LOC103859553, LOC103859561, LOC103859628, LOC103859629, LOC103859631, LOC103859692, LOC103859750, LOC103859814, LOC103859866, LOC103859900, LOC103859933, LOC103860000, LOC103860059, LOC103860137, LOC103860141,
LOC103860172, LOC103860174, LOC103860184, LOC103860238, LOC103860277, LOC103860351, LOC103860424, LOC103860482, LOC103860498, LOC103860506, LOC103860514, LOC103860552, LOC103860573, LOC103860612, LOC103860627, LOC103860630, LOC103860632, LOC103860645, LOC103860683, LOC103860687, LOC103860786, LOC103860840, LOC103860892, LOC103860918, LOC103860919,
LOC103860964, LOC103861142, LOC103861153, LOC103861158, LOC103861160, LOC103861165, LOC103861167, LOC103861200, LOC103861247, LOC103861256, LOC103861347, LOC103861379, LOC103861446, LOC103861472, LOC103861519, LOC103861527, LOC103861537, LOC103861538, LOC103861555, LOC103861582, LOC103861640, LOC103861684, LOC103861689, LOC103861693, LOC103861790,
LOC103861797, LOC103861819, LOC103861879, LOC103861893, LOC103861944, LOC103861967, LOC103862073, LOC103862095, LOC103862108, LOC103862111, LOC103862166, LOC103862214, LOC103862346, LOC103862351, LOC103862369, LOC103862470, LOC103862515, LOC103862521, LOC103862522, LOC103862528, LOC103862651, LOC103862676, LOC103862689, LOC103862716, LOC103862729,
LOC103862746, LOC103862786, LOC103862876, LOC103862889, LOC103862953, LOC103862967, LOC103862972, LOC103862975, LOC103862983, LOC103863015, LOC103863028, LOC103863045, LOC103863057, LOC103863103, LOC103863116, LOC103863152, LOC103863163, LOC103863307, LOC103863323, LOC103863324, LOC103863447, LOC103863475, LOC103863528, LOC103863560, LOC103863576,
LOC103863577, LOC103863581, LOC103863661, LOC103863684, LOC103863692, LOC103863761, LOC103863799, LOC103863809, LOC103863894, LOC103863898, LOC103863927, LOC103863951, LOC103863977, LOC103863999, LOC103864017, LOC103864027, LOC103864077, LOC103864088, LOC103864171, LOC103864180, LOC103864242, LOC103864267, LOC103864276, LOC103864280, LOC103864438,
LOC103864600, LOC103864608, LOC103864710, LOC103864744, LOC103864807, LOC103864981, LOC103864986, LOC103865027, LOC103865120, LOC103865152, LOC103865165, LOC103865166, LOC103865218, LOC103865230, LOC103865245, LOC103865253, LOC103865254, LOC103865310, LOC103865366, LOC103865396, LOC103865418, LOC103865430, LOC103865461, LOC103865489, LOC103865509,
LOC103865589, LOC103865590, LOC103865604, LOC103865610, LOC103865689, LOC103865772, LOC103865792, LOC103865796, LOC103865888, LOC103865893, LOC103865927, LOC103865964, LOC103866053, LOC103866054, LOC103866093, LOC103866094, LOC103866113, LOC103866170, LOC103866177, LOC103866285, LOC103866311, LOC103866410, LOC103866412, LOC103866427, LOC103866441,
LOC103866495, LOC103866540, LOC103866549, LOC103866557, LOC103866638, LOC103866694, LOC103866706, LOC103866826, LOC103866827, LOC103866848, LOC103866883, LOC103866969, LOC103866974, LOC103866993, LOC103867078, LOC103867086, LOC103867134, LOC103867152, LOC103867173, LOC103867238, LOC103867280, LOC103867322, LOC103867416, LOC103867423, LOC103867441,
LOC103867492, LOC103867505, LOC103867522, LOC103867593, LOC103867600, LOC103867625, LOC103867627, LOC103867629, LOC103867648, LOC103867676, LOC103867725, LOC103867742, LOC103867769, LOC103867779, LOC103867794, LOC103867795, LOC103867815, LOC103867840, LOC103867841, LOC103867889, LOC103867903, LOC103867907, LOC103867941, LOC103867962, LOC103867969,
LOC103867991, LOC103868009, LOC103868036, LOC103868111, LOC103868114, LOC103868118, LOC103868136, LOC103868182, LOC103868183, LOC103868209, LOC103868270, LOC103868300, LOC103868331, LOC103868343, LOC103868357, LOC103868376, LOC103868397, LOC103868537, LOC103868548, LOC103868625, LOC103868694, LOC103868695, LOC103868771, LOC103868865, LOC103868925,
LOC103868995, LOC103868997, LOC103869148, LOC103869162, LOC103869165, LOC103869166, LOC103869170, LOC103869180, LOC103869253, LOC103869265, LOC103869284, LOC103869334, LOC103869449, LOC103869455, LOC103869481, LOC103869510, LOC103869567, LOC103869569, LOC103869621, LOC103869724, LOC103869746, LOC103869755, LOC103869786, LOC103869812, LOC103869847,
LOC103869866, LOC103869868, LOC103869869, LOC103869900, LOC103869908, LOC103869925, LOC103869976, LOC103869987, LOC103869992, LOC103870005, LOC103870007, LOC103870012, LOC103870033, LOC103870071, LOC103870142, LOC103870143, LOC103870155, LOC103870223, LOC103870247, LOC103870308, LOC103870309, LOC103870323, LOC103870356, LOC103870358, LOC103870372,
LOC103870409, LOC103870458, LOC103870512, LOC103870529, LOC103870532, LOC103870571, LOC103870754, LOC103870755, LOC103870758, LOC103870779, LOC103870817, LOC103870846, LOC103870985, LOC103871038, LOC103871104, LOC103871174, LOC103871190, LOC103871196, LOC103871257, LOC103871317, LOC103871326, LOC103871366, LOC103871374, LOC103871404, LOC103871472,
LOC103871484, LOC103871542, LOC103871565, LOC103871571, LOC103871576, LOC103871577, LOC103871605, LOC103871607, LOC103871662, LOC103871670, LOC103871682, LOC103871700, LOC103871710, LOC103871786, LOC103871797, LOC103871799, LOC103871823, LOC103871855, LOC103871934, LOC103871942, LOC103871958, LOC103872054, LOC103872073, LOC103872098, LOC103872105,
LOC103872106, LOC103872124, LOC103872134, LOC103872147, LOC103872149, LOC103872154, LOC103872160, LOC103872167, LOC103872176, LOC103872240, LOC103872276, LOC103872304, LOC103872317, LOC103872318, LOC103872323, LOC103872400, LOC103872401, LOC103872460, LOC103872484, LOC103872498, LOC103872503, LOC103872504, LOC103872521, LOC103872523, LOC103872536,
LOC103872540, LOC103872659, LOC103872668, LOC103872669, LOC103872779, LOC103872797, LOC103872798, LOC103872833, LOC103872897, LOC103872936, LOC103872971, LOC103872991, LOC103873010, LOC103873011, LOC103873016, LOC103873044, LOC103873108, LOC103873128, LOC103873204, LOC103873219, LOC103873320, LOC103873321, LOC103873328, LOC103873352, LOC103873364,
LOC103873400, LOC103873474, LOC103873484, LOC103873535, LOC103873540, LOC103873595, LOC103873641, LOC103873666, LOC103873699, LOC103873711, LOC103873719, LOC103873778, LOC103873779, LOC103873789, LOC103873824, LOC103873950, LOC103873953, LOC103873962, LOC103873982, LOC103874078, LOC103874113, LOC103874169, LOC103874175, LOC103874260, LOC103874343,
LOC103874361, LOC103874387, LOC103874432, LOC103874433, LOC103874436, LOC103874443, LOC103874446, LOC103874447, LOC103874536, LOC103874572, LOC103874716, LOC103874781, LOC103874799, LOC103874824, LOC103874858, LOC103874874, LOC103874887, LOC103874905, LOC103874927, LOC103874952, LOC103875031, LOC103875044, LOC103875071, LOC103875123, LOC103875130,
LOC103875245, LOC103875277, LOC103875283, LOC103875294, LOC103875321, LOC103875449, TRNAA-AGC, TRNAA-CGC, TRNAA-UGC, TRNAC-GCA, TRNAD-GUC, TRNAF-GAA, TRNAG-UCC, TRNAK-CUU, TRNAL-CAA, TRNAM-CAU, TRNAN-GUU, TRNAR-ACG, TRNAR-UCG, TRNAR-UCU, TRNAS-CGA, TRNAS-UGA, TRNAT-AGU
